CTP biosynthesis via de novo pathway in Melopsittacus undulatus

Class: Pyrimidine metabolism. Proteins placed by automatic annotation (unreviewed entries).

Sub-pathway: CTP from UDP
Step 2 of 2: CTP synthase (glutamine hydrolyzing) (EC 6.3.4.2). Genes: LOC101869947 (A0A8C6IUW3), LOC101874671 (A0A8C6K3P2)
  UTP + L-glutamine + ATP + H2O = CTP + L-glutamate + ADP + phosphate + 2 H(+) [RHEA:26426]
